L-serine biosynthesis in Calycomorphotria hydatis

Class: Amino-acid biosynthesis. Proteins placed by automatic annotation (unreviewed entries).

Sub-pathway: L-serine from 3-phospho-D-glycerate
Step 1 of 3: phosphoglycerate dehydrogenase (EC 1.1.1.95); 2-oxoglutarate reductase (EC 1.1.1.399). Genes: serA_1 (V22_07400, A0A517T573)
  (2R)-3-phosphoglycerate + NAD(+) = 3-phosphooxypyruvate + NADH + H(+) [RHEA:12641]
  (R)-2-hydroxyglutarate + NAD(+) = 2-oxoglutarate + NADH + H(+) [RHEA:49612]
Step 2 of 3: phosphoserine transaminase (EC 2.6.1.52). Genes: serC (V22_14230, A0A517T745)
  O-phospho-L-serine + 2-oxoglutarate = 3-phosphooxypyruvate + L-glutamate [RHEA:14329]
  4-(phosphooxy)-L-threonine + 2-oxoglutarate = (R)-3-hydroxy-2-oxo-4-phosphooxybutanoate + L-glutamate [RHEA:16573]
